Organism: Chenopodium quinoa
Source: MapMan bin assignment (MapMan store resource 546)

Genes assigned to this bin (5):
aur62003347-ra, aur62029489-ra, aur62002699-ra, aur62030156-ra, aur62043832-ra

MapMan bin: Cell division > meiotic recombination > meiotic exit > regulatory protein (MS5/TDM1) of meiotic exit
Identifier: 13.3.6.1
Parent bin: Cell division > meiotic recombination > meiotic exit
